Organism: Longispora fulva. Proteins placed by automatic annotation (unreviewed entries).

Member: UDP-glucose--hexose-1-phosphate uridylyltransferase (EC 2.7.7.12). Genes: IW245_006404 (A0A8J7GVD0)
  alpha-D-galactose 1-phosphate + UDP-alpha-D-glucose = alpha-D-glucose 1-phosphate + UDP-alpha-D-galactose [RHEA:13989]
Member: UDP-glucose 4-epimerase (EC 5.1.3.2). Genes: IW245_000898 (A0A8J7KG91), IW245_006403 (A0A8J7KM95)
  UDP-alpha-D-glucose = UDP-alpha-D-galactose [RHEA:22168]

Pathway: galactose metabolism (carbohydrate metabolism) in Longispora fulva.
